L-histidine biosynthesis in Tumebacillus flagellatus

Class: Amino-acid biosynthesis. Proteins placed by automatic annotation (unreviewed entries).

Sub-pathway: L-histidine from 5-phospho-alpha-D-ribose 1-diphosphate
Step 1 of 9: ATP phosphoribosyltransferase (EC 2.4.2.17). Genes: hisG (EL26_21125, A0A074M5Q5)
  1-(5-phospho-beta-D-ribosyl)-ATP + diphosphate = 5-phospho-alpha-D-ribose 1-diphosphate + ATP [RHEA:18473]
Step 3 of 9: phosphoribosyl-AMP cyclohydrolase (EC 3.5.4.19); phosphoribosyl-ATP diphosphatase (EC 3.6.1.31). Genes: hisI (EL26_21155, A0A074LNB8)
  1-(5-phospho-beta-D-ribosyl)-5'-AMP + H2O = 1-(5-phospho-beta-D-ribosyl)-5-[(5-phospho-beta-D-ribosylamino)methylideneamino]imidazole-4-carboxamide [RHEA:20049]
  1-(5-phospho-beta-D-ribosyl)-ATP + H2O = 1-(5-phospho-beta-D-ribosyl)-5'-AMP + diphosphate + H(+) [RHEA:22828]
Step 4 of 9: 1-(5-phosphoribosyl)-5-[(5-phosphoribosylamino)methylideneamino]imidazole-4-carboxamide isomerase (EC 5.3.1.16). Genes: hisA (EL26_21145, A0A074LGI2)
  1-(5-phospho-beta-D-ribosyl)-5-[(5-phospho-beta-D-ribosylamino)methylideneamino]imidazole-4-carboxamide = 5-[(5-phospho-1-deoxy-D-ribulos-1-ylimino)methylamino]-1-(5-phospho-beta-D-ribosyl)imidazole-4-carboxamide [RHEA:15469]
Step 5 of 9: imidazole glycerol-phosphate synthase (EC 4.3.2.10). Genes: hisF (EL26_21150, A0A074M5R1)
  5-[(5-phospho-1-deoxy-D-ribulos-1-ylimino)methylamino]-1-(5-phospho-beta-D-ribosyl)imidazole-4-carboxamide + L-glutamine = D-erythro-1-(imidazol-4-yl)glycerol 3-phosphate + 5-amino-1-(5-phospho-beta-D-ribosyl)imidazole-4-carboxamide + L-glutamate + H(+) [RHEA:24793]
Step 5 of 9: imidazole glycerol-phosphate synthase (EC 4.3.2.10); glutaminase (EC 3.5.1.2). Genes: hisH (EL26_21140, A0A074LL96)
  5-[(5-phospho-1-deoxy-D-ribulos-1-ylimino)methylamino]-1-(5-phospho-beta-D-ribosyl)imidazole-4-carboxamide + L-glutamine = D-erythro-1-(imidazol-4-yl)glycerol 3-phosphate + 5-amino-1-(5-phospho-beta-D-ribosyl)imidazole-4-carboxamide + L-glutamate + H(+) [RHEA:24793]
  L-glutamine + H2O = L-glutamate + NH4(+) [RHEA:15889]
Step 6 of 9: imidazoleglycerol-phosphate dehydratase (EC 4.2.1.19). Genes: hisB (EL26_21135, A0A074LJR7)
  D-erythro-1-(imidazol-4-yl)glycerol 3-phosphate = 3-(imidazol-4-yl)-2-oxopropyl phosphate + H2O [RHEA:11040]
Step 7 of 9: histidinol-phosphate transaminase (EC 2.6.1.9). Genes: hisC (EL26_00310, A0A074LVK5)
  L-histidinol phosphate + 2-oxoglutarate = 3-(imidazol-4-yl)-2-oxopropyl phosphate + L-glutamate [RHEA:23744]
Step 8 of 9: histidinol-phosphatase (EC 3.1.3.15). Genes: EL26_21190 (A0A074LLA5), EL26_04560 (A0A074LUT2)
  L-histidinol phosphate + H2O = L-histidinol + phosphate [RHEA:14465]
Step 9 of 9: histidinol dehydrogenase (EC 1.1.1.23). Genes: hisD (EL26_21130, A0A074LNB6)
  L-histidinol + 2 NAD(+) + H2O = L-histidine + 2 NADH + 3 H(+) [RHEA:20641]

Not placed at a step:
Other members. Genes: hisZ (EL26_21120, A0A074LGH7), EL26_09495 (A0A074LRD5)
